D-alanine biosynthesis in Haematobacter genomosp. 1

Class: Amino-acid biosynthesis. Proteins placed by automatic annotation (unreviewed entries).

Sub-pathway: D-alanine from L-alanine
Step 1 of 1: alanine racemase (EC 5.1.1.1). Genes: alr (CDV49_15975, A0A212A802)
  L-alanine = D-alanine [RHEA:20249]
